L-phenylalanine degradation in Lutibacter oricola

Class: Amino-acid degradation. Proteins placed by automatic annotation (unreviewed entries).

Other members. Genes: SAMN05444411_101462 (A0A1H2SHS4), SAMN05444411_102496 (A0A1H2XKK5)
